L-arginine biosynthesis in Pseudoxanthomonas suwonensis 11-1

Class: Amino-acid biosynthesis. Proteins placed by automatic annotation (unreviewed entries).

Sub-pathway: N(2)-acetyl-L-ornithine from L-glutamate
Step 2 of 4: acetylglutamate kinase (EC 2.7.2.8). Genes: Psesu_1229 (E6WSC8)
  N-acetyl-L-glutamate + ATP = N-acetyl-L-glutamyl 5-phosphate + ADP [RHEA:14629]
Step 3 of 4: N-acetyl-gamma-glutamyl-phosphate reductase (EC 1.2.1.38). Genes: argC (Psesu_1231, E6WSD0)
  N-acetyl-L-glutamate 5-semialdehyde + phosphate + NADP(+) = N-acetyl-L-glutamyl 5-phosphate + NADPH + H(+) [RHEA:21588]
Step 4 of 4: acetylornithine transaminase (EC 2.6.1.11). Genes: argD (Psesu_2655, E6WVZ2)
  N(2)-acetyl-L-ornithine + 2-oxoglutarate = N-acetyl-L-glutamate 5-semialdehyde + L-glutamate [RHEA:18049]

Sub-pathway: carbamoyl phosphate from bicarbonate
Step 1 of 1: carbamoyl-phosphate synthase (glutamine-hydrolyzing) (EC 6.3.5.5). Genes: carA (Psesu_1766, E6WTV9)
  hydrogencarbonate + L-glutamine + 2 ATP + H2O = carbamoyl phosphate + L-glutamate + 2 ADP + phosphate + 2 H(+) [RHEA:18633]
  L-glutamine + H2O = L-glutamate + NH4(+) [RHEA:15889]
Step 1 of 1: carbamoyl-phosphate synthase (glutamine-hydrolyzing) (EC 6.3.5.5); carbamoyl-phosphate synthase (ammonia) (EC 6.3.4.16). Genes: carB (Psesu_1765, E6WTV8)
  hydrogencarbonate + L-glutamine + 2 ATP + H2O = carbamoyl phosphate + L-glutamate + 2 ADP + phosphate + 2 H(+) [RHEA:18633]
  hydrogencarbonate + NH4(+) + 2 ATP = carbamoyl phosphate + 2 ADP + phosphate + 2 H(+) [RHEA:18029]

Sub-pathway: L-arginine from L-ornithine and carbamoyl phosphate
Step 3 of 3: argininosuccinate lyase (EC 4.3.2.1). Genes: argH (Psesu_1232, E6WSD1)
  2-(N(omega)-L-arginino)succinate = fumarate + L-arginine [RHEA:24020]

Not placed at a step:
Member: N-acetylornithine carbamoyltransferase (EC 2.1.3.9). Genes: argF' (Psesu_1224, E6WSC3)
  N(2)-acetyl-L-ornithine + carbamoyl phosphate = N(2)-acetyl-L-citrulline + phosphate + H(+) [RHEA:18609]
Member. Genes: argE' (Psesu_1228, E6WSC7)
  N(2)-acetyl-L-citrulline + H2O = L-citrulline + acetate [RHEA:61092]
Other members. Genes: Psesu_1225 (E6WSC4)
